Organism: Arabidopsis thaliana
Source: PlantRegMap

Targets from ChIP-seq or literature (3):
COR15A, LTI78, RAP2.1

Regulon: RAP2.1 targets
Transcription factor gene: AT1G46768
